Lipoprotein biosynthesis (signal peptide cleavage) in Bombiscardovia coagulans

Class: Protein modification. Proteins placed by automatic annotation (unreviewed entries).

Other members. Genes: lspA (BOCO_1383, A0A261EPA6)
